EMBL GEMs Luteimonas tolerans UM1: Purine and Pyrimidine Biosynthesis
Organism: Luteimonas tolerans UM1
23 reactions and 23 genes.
The model file names no subsystems; reactions are grouped by the subsystem or pathway that their identifiers have in BiGG, VMH, KEGG or MetaCyc, so a group may be only a fragment of its pathway.

1. Adenylosuccinate synthase, EC 6.3.4.4
   L-Aspartate + GTP + IMP → N6-(1,2-Dicarboxyethyl)-AMP + GDP + 2 H+ + Phosphate  (cytosol)
   Genes: WP_076585059.1

2. Adenylsuccinate lyase, EC 4.3.2.2
   N6-(1,2-Dicarboxyethyl)-AMP ⇌ AMP + Fumarate  (cytosol)
   Genes: WP_076587735.1

3. Adenylosuccinate lyase, EC 4.3.2.2
   (S)-2-[5-Amino-1-(5-phospho-D-ribosyl)imidazole-4-carboxamido]succinate ⇌ 5-Amino-1-(5-Phospho-D-ribosyl)imidazole-4-carboxamide + Fumarate  (cytosol)
   Genes: WP_076587735.1

4. Phosphoribosylaminoimidazolecarboxamide formyltransferase, EC 2.1.2.3
   10-Formyltetrahydrofolate + 5-Amino-1-(5-Phospho-D-ribosyl)imidazole-4-carboxamide ⇌ 5-Formamido-1-(5-phospho-D-ribosyl)imidazole-4-carboxamide + 5,6,7,8-Tetrahydrofolate  (cytosol)
   Genes: WP_076588463.1

5. IMP cyclohydrolase, EC 3.5.4.10
   H2O + IMP ⇌ 5-Formamido-1-(5-phospho-D-ribosyl)imidazole-4-carboxamide  (cytosol)
   Genes: WP_076588463.1

6. Phosphoribosylglycinamide formyltransferase, EC 2.1.2.2
   10-Formyltetrahydrofolate + N1-(5-Phospho-D-ribosyl)glycinamide ⇌ N2-Formyl-N1-(5-phospho-D-ribosyl)glycinamide + H+ + 5,6,7,8-Tetrahydrofolate  (cytosol)
   Genes: WP_076584688.1

7. Phosphoribosylformylglycinamidine synthase, EC 6.3.5.3
   ATP + N2-Formyl-N1-(5-phospho-D-ribosyl)glycinamide + L-Glutamine + H2O → ADP + 2-(Formamido)-N1-(5-phospho-D-ribosyl)acetamidine + L-Glutamate + H+ + Phosphate  (cytosol)
   Genes: WP_076584599.1

8. Phosphoribosylaminoimidazole synthase, EC 6.3.3.1
   ATP + 2-(Formamido)-N1-(5-phospho-D-ribosyl)acetamidine → ADP + 5-amino-1-(5-phospho-D-ribosyl)imidazole + 2 H+ + Phosphate  (cytosol)
   Genes: WP_076585245.1

9. Aspartate carbamoyltransferase, EC 2.1.3.2
   L-Aspartate + Carbamoyl phosphate → N-Carbamoyl-L-aspartate + H+ + Phosphate  (cytosol)
   Genes: WP_076586879.1

10. Dihydroorotase, EC 3.5.2.3
   (S)-Dihydroorotate + H2O ⇌ N-Carbamoyl-L-aspartate + H+  (cytosol)
   Genes: WP_076585419.1 or WP_076588031.1 or WP_083688192.1

11. CTP synthase (glutamine), EC 6.3.4.2
   ATP + L-Glutamine + H2O + UTP → ADP + CTP + L-Glutamate + 2 H+ + Phosphate  (cytosol)
   Genes: WP_076585014.1

12. Dihydoorotic acid dehydrogenase (quinone8)
   (S)-Dihydroorotate + Ubiquinone-8 → Orotate + Ubiquinol-8  (cytosol)
   Genes: WP_076587460.1

13. Orotate phosphoribosyltransferase, EC 2.4.2.10
   Orotidine 5'-phosphate + Diphosphate ⇌ Orotate + 5-Phospho-alpha-D-ribose 1-diphosphate  (cytosol)
   Genes: WP_076585593.1

14. Glutamine phosphoribosyldiphosphate amidotransferase, EC 2.4.2.14
   L-Glutamine + H2O + 5-Phospho-alpha-D-ribose 1-diphosphate → L-Glutamate + Diphosphate + 5-Phospho-beta-D-ribosylamine  (cytosol)
   Genes: WP_076586619.1

15. Phosphoribosylglycinamide synthase, EC 6.3.4.13
   ATP + Glycine + 5-Phospho-beta-D-ribosylamine ⇌ ADP + N1-(5-Phospho-D-ribosyl)glycinamide + H+ + Phosphate  (cytosol)
   Genes: WP_076588467.1

16. GAR transformylase-T, EC 2.1.2.-
   ATP + Formate + N1-(5-Phospho-D-ribosyl)glycinamide → ADP + N2-Formyl-N1-(5-phospho-D-ribosyl)glycinamide + H+ + Phosphate  (cytosol)
   Genes: WP_076585148.1

17. Dihydroorotic acid (menaquinone-8)
   (S)-Dihydroorotate + Menaquinone 8 → Menaquinol 8 + Orotate  (cytosol)
   Genes: WP_076587460.1

18. Dihydoorotic acid dehydrogenase  irreversible, EC 1.3.99.11
   (S)-Dihydroorotate + O2 → Hydrogen peroxide + Orotate  (cytosol)
   Genes: WP_076587460.1

19. IMP dehydrogenase, EC 1.1.1.205
   H2O + IMP + Nicotinamide adenine dinucleotide → H+ + Nicotinamide adenine dinucleotide - reduced + Xanthosine 5'-phosphate  (cytosol)
   Genes: WP_076586927.1 or WP_076588367.1

20. GMP synthase, EC 6.3.5.2
   ATP + Ammonium + Xanthosine 5'-phosphate → AMP + GMP + 2 H+ + Diphosphate  (cytosol)
   Genes: WP_076588183.1

21. GMP synthase, EC 6.3.5.2
   ATP + L-Glutamine + H2O + Xanthosine 5'-phosphate → AMP + L-Glutamate + GMP + 2 H+ + Diphosphate  (cytosol)
   Genes: WP_076586081.1 or WP_076588183.1 or WP_076588368.1

22. Orotidine-5'-phosphate decarboxylase, EC 4.1.1.23
   H+ + Orotidine 5'-phosphate → CO2 + UMP  (cytosol)
   Genes: WP_083688080.1

23. Phosphoribosylaminoimidazolesuccinocarboxamide synthase, EC 6.3.2.6
   5-amino-1-(5-phospho-D-ribosyl)imidazole-4-carboxylate + L-Aspartate + ATP → (S)-2-[5-Amino-1-(5-phospho-D-ribosyl)imidazole-4-carboxamido]succinate + ADP + H+ + Phosphate  (cytosol)
   Genes: WP_076584541.1